MapMan bin: Photosynthesis > photophosphorylation > photosystem II > assembly > HCF244-OHP assembly factor complex
Species: Punica granatum
Database: MapMan bin assignment (PLAZA 5.0)
Identifier: 1.1.1.3.7
Parent bin: Photosynthesis > photophosphorylation > photosystem II > assembly
Child terms with annotated genes: Photosynthesis > photophosphorylation > photosystem II > assembly > HCF244-OHP assembly factor complex > scaffold component HCF244 (1); Photosynthesis > photophosphorylation > photosystem II > assembly > HCF244-OHP assembly factor complex > component OHP1 (1); Photosynthesis > photophosphorylation > photosystem II > assembly > HCF244-OHP assembly factor complex > component OHP2 (1)

Photosynthesis > photophosphorylation > photosystem II > assembly > HCF244-OHP assembly factor complex > scaffold component HCF244 (1):
PGR042G3337

Photosynthesis > photophosphorylation > photosystem II > assembly > HCF244-OHP assembly factor complex > component OHP1 (1):
- PGR004G0892

Photosynthesis > photophosphorylation > photosystem II > assembly > HCF244-OHP assembly factor complex > component OHP2 (1):
- PGR042G3808
